MapMan bin: Photosynthesis > photophosphorylation > photosystem II > photosynthetic acclimation > regulatory phosphorylation
Species: Lotus japonicus
Database: MapMan bin assignment (MapMan store resource 543)
Identifier: 1.1.1.5.1
Parent bin: Photosynthesis > photophosphorylation > photosystem II > photosynthetic acclimation
Child terms with annotated genes: Photosynthesis > photophosphorylation > photosystem II > photosynthetic acclimation > regulatory phosphorylation > protein kinase (STN7) (1); Photosynthesis > photophosphorylation > photosystem II > photosynthetic acclimation > regulatory phosphorylation > protein kinase (STN8) (2); Photosynthesis > photophosphorylation > photosystem II > photosynthetic acclimation > regulatory phosphorylation > phosphatase (PPH1/TAP38) (1); Photosynthesis > photophosphorylation > photosystem II > photosynthetic acclimation > regulatory phosphorylation > phosphatase (PBCP) (1)

Photosynthesis > photophosphorylation > photosystem II > photosynthetic acclimation > regulatory phosphorylation > protein kinase (STN7) (1):
lotjagi2g1v0281500

Photosynthesis > photophosphorylation > photosystem II > photosynthetic acclimation > regulatory phosphorylation > protein kinase (STN8) (2):
lotjagi1g1v0458100, lotjagi3g1v0051700

Photosynthesis > photophosphorylation > photosystem II > photosynthetic acclimation > regulatory phosphorylation > phosphatase (PPH1/TAP38) (1):
lotjagi1g1v0288300

Photosynthesis > photophosphorylation > photosystem II > photosynthetic acclimation > regulatory phosphorylation > phosphatase (PBCP) (1):
- lotjagi6g1v0108100
